Organism: Thiocystis violascens DSM 198. Proteins placed by automatic annotation (unreviewed entries).

Sub-pathway: 1,4-dihydroxy-2-naphthoate from chorismate
Step 2 of 7: 2-succinyl-5-enolpyruvyl-6-hydroxy-3-cyclohexene-1-carboxylic-acid synthase (EC 2.2.1.9). Genes: menD (Thivi_3155, I3YDG4)
  isochorismate + 2-oxoglutarate + H(+) = 5-enolpyruvoyl-6-hydroxy-2-succinyl-cyclohex-3-ene-1-carboxylate + CO2 [RHEA:25593]
Step 4 of 7: o-succinylbenzoate synthase (EC 4.2.1.113). Genes: menC (Thivi_2435, I3YBK8)
  (1R,6R)-6-hydroxy-2-succinyl-cyclohexa-2,4-diene-1-carboxylate = 2-succinylbenzoate + H2O [RHEA:10196]
Step 6 of 7: 1,4-dihydroxy-2-naphthoyl-CoA synthase (EC 4.1.3.36). Genes: menB (Thivi_2437, I3YBL0)
  2-succinylbenzoyl-CoA + H(+) = 1,4-dihydroxy-2-naphthoyl-CoA + H2O [RHEA:26562]

Pathway: 1,4-dihydroxy-2-naphthoate biosynthesis (quinol/quinone metabolism) in Thiocystis violascens DSM 198.
